Pathway: One carbon pool by folate - Apilactobacillus apisilvae
KEGG pathway aapi00670
Organism: Apilactobacillus apisilvae (Prokaryotes > Bacteria > Bacilli > Apilactobacillus)
Projected from a reference pathway through KEGG orthologs, so not all of it need apply to this organism.
Class: Metabolism > Metabolism of cofactors and vitamins

## C1-unit interconversion, prokaryotes (module M00140, complete in this genome)
1) Tetrahydrofolate <=> 5,10-Methylenetetrahydrofolate. 5,10-Methylenetetrahydrofolate + Glycine + H2O <=> Tetrahydrofolate + L-Serine (R00945, EC 2.1.2.1). Catalysed by glycine hydroxymethyltransferase: MOO46_00505, MOO46_00615.
2) 5,10-Methylenetetrahydrofolate <=> 5,10-Methenyltetrahydrofolate. 5,10-Methylenetetrahydrofolate + NADP+ <=> 5,10-Methenyltetrahydrofolate + NADPH (R01220, EC 1.5.1.5). Catalysed by methylenetetrahydrofolate dehydrogenase (NADP+) / methenyltetrahydrofolate cyclohydrolase: MOO46_01620.
3) 5,10-Methenyltetrahydrofolate <=> 10-Formyltetrahydrofolate. 5,10-Methenyltetrahydrofolate + H2O <=> 10-Formyltetrahydrofolate + H+ (R01655, EC 3.5.4.9). Catalysed by methylenetetrahydrofolate dehydrogenase (NADP+) / methenyltetrahydrofolate cyclohydrolase: MOO46_01620.
4) 10-Formyltetrahydrofolate <=> Tetrahydrofolate. Tetrahydrofolate + Formate + ATP <=> ADP + Orthophosphate + 10-Formyltetrahydrofolate (R00943, EC 6.3.4.3). Catalysed by formate--tetrahydrofolate ligase: MOO46_01920.

## Further reactions
- 5,10-Methylenetetrahydrofolate <=> Dihydrofolate. dUMP + 5,10-Methylenetetrahydrofolate <=> Dihydrofolate + dTMP (R02101, EC 2.1.1.45). Catalysed by thymidylate synthase: MOO46_02165.
- Dihydrofolate <=> Tetrahydrofolate. Tetrahydrofolate + NAD+ <=> Dihydrofolate + NADH + H+ (R00936, EC 1.5.1.3). Catalysed by dihydrofolate reductase: MOO46_02160.
- Dihydrofolate <=> Tetrahydrofolate. Tetrahydrofolate + NADP+ <=> Dihydrofolate + NADPH + H+ (R00939, EC 1.5.1.3). Catalysed by dihydrofolate reductase: MOO46_02160.
- 5,10-Methenyltetrahydrofolate => Tetrahydrofolate. 5'-Phosphoribosylglycinamide + 5,10-Methenyltetrahydrofolate + H2O <=> 5'-Phosphoribosyl-N-formylglycinamide + Tetrahydrofolate (R04326, EC 2.1.2.2). Catalysed by phosphoribosylglycinamide formyltransferase 1: purN (MOO46_02025).
- 10-Formyltetrahydrofolate => Tetrahydrofolate. L-Methionyl-tRNA + 10-Formyltetrahydrofolate <=> Tetrahydrofolate + N-Formylmethionyl-tRNA (R03940, EC 2.1.2.9). Catalysed by methionyl-tRNA formyltransferase: fmt (MOO46_01670).
- 10-Formyltetrahydrofolate <=> Tetrahydrofolate. 10-Formyltetrahydrofolate + 5'-Phosphoribosylglycinamide <=> Tetrahydrofolate + 5'-Phosphoribosyl-N-formylglycinamide (R04325, EC 2.1.2.2). Catalysed by phosphoribosylglycinamide formyltransferase 1: purN.
- 10-Formyltetrahydrofolate <=> Tetrahydrofolate. 10-Formyltetrahydrofolate + 1-(5'-Phosphoribosyl)-5-amino-4-imidazolecarboxamide <=> Tetrahydrofolate + 1-(5'-Phosphoribosyl)-5-formamido-4-imidazolecarboxamide (R04560, EC 2.1.2.3). Catalysed by phosphoribosylaminoimidazolecarboxamide formyltransferase / IMP cyclohydrolase: purH (MOO46_02020).
- Folate => Tetrahydrofolate. Tetrahydrofolate + 2 NAD+ <=> Folate + 2 NADH + 2 H+ (R00937, EC 1.5.1.3). Catalysed by dihydrofolate reductase: MOO46_02160.
- Folate => Tetrahydrofolate. Tetrahydrofolate + 2 NADP+ <=> Folate + 2 NADPH + 2 H+ (R00940, EC 1.5.1.3). Catalysed by dihydrofolate reductase: MOO46_02160.
- Folate <=> Dihydrofolate. Dihydrofolate + NAD+ <=> Folate + NADH + H+ (R02235, EC 1.5.1.3). Catalysed by dihydrofolate reductase: MOO46_02160.
- Folate <=> Dihydrofolate. Dihydrofolate + NADP+ <=> Folate + NADPH + H+ (R02236, EC 1.5.1.3). Catalysed by dihydrofolate reductase: MOO46_02160.

## Modules complete in this genome
- C1-unit interconversion, prokaryotes (M00140)
